UMP biosynthesis via de novo pathway in Frateuria aurantia DSM 6220

Class: Pyrimidine metabolism. Proteins placed by automatic annotation (unreviewed entries).

Sub-pathway: (S)-dihydroorotate from bicarbonate
Step 1 of 3: carbamoyl-phosphate synthase (glutamine-hydrolyzing) (EC 6.3.5.5); glutaminase (EC 3.5.1.2). Genes: carA (Fraau_1345, H8L5H7)
  hydrogencarbonate + L-glutamine + 2 ATP + H2O = carbamoyl phosphate + L-glutamate + 2 ADP + phosphate + 2 H(+) [RHEA:18633]
  L-glutamine + H2O = L-glutamate + NH4(+) [RHEA:15889]
Step 1 of 3: carbamoyl-phosphate synthase (glutamine-hydrolyzing) (EC 6.3.5.5); carbamoyl-phosphate synthase (ammonia) (EC 6.3.4.16). Genes: carB (Fraau_1346, H8L5H8)
  hydrogencarbonate + L-glutamine + 2 ATP + H2O = carbamoyl phosphate + L-glutamate + 2 ADP + phosphate + 2 H(+) [RHEA:18633]
  hydrogencarbonate + NH4(+) + 2 ATP = carbamoyl phosphate + 2 ADP + phosphate + 2 H(+) [RHEA:18029]
Step 2 of 3: aspartate carbamoyltransferase (EC 2.1.3.2). Genes: pyrB (Fraau_2328, H8L5P2)
  carbamoyl phosphate + L-aspartate = N-carbamoyl-L-aspartate + phosphate + H(+) [RHEA:20013]

Sub-pathway: orotate from (S)-dihydroorotate (quinone route)
Step 1 of 1: dihydroorotate dehydrogenase (quinone) (EC 1.3.5.2). Genes: pyrD (Fraau_1087, H8L3B1)
  (S)-dihydroorotate + a quinone = orotate + a quinol [RHEA:30187]

Sub-pathway: UMP from orotate
Step 1 of 2: orotate phosphoribosyltransferase (EC 2.4.2.10). Genes: pyrE (Fraau_0053, H8KZ62)
  orotidine 5'-phosphate + diphosphate = orotate + 5-phospho-alpha-D-ribose 1-diphosphate [RHEA:10380]
Step 2 of 2: orotidine-5'-phosphate decarboxylase (EC 4.1.1.23). Genes: pyrF (Fraau_0442, H8L496)
  orotidine 5'-phosphate + H(+) = UMP + CO2 [RHEA:11596]
